Organism: Homo sapiens

Components:
DOC2A (Double C2-like domain-containing protein alpha, UniProt Q14183)
DOC2B (Double C2-like domain-containing protein beta, UniProt Q14184)
TTC21B (Tetratricopeptide repeat protein 21B, UniProt Q7Z4L5)

hu.MAP: huMAP3_10816.1
Evidence: machine learning method evidence used in automatic assertion (ECO:0008004)

Complex: Predicted complex DOC2A-DOC2B-TTC21B
Complex Portal accession: CPX-23141